Pathway: Folate biosynthesis - Azotobacter vinelandii DJ
KEGG pathway avn00790
Organism: Azotobacter vinelandii DJ (Prokaryotes > Bacteria > other Gammaproteobacteria > Azotobacter)
Projected from a reference pathway through KEGG orthologs, so not all of it need apply to this organism.
Class: Metabolism > Metabolism of cofactors and vitamins

[Tetrahydrofolate biosynthesis, GTP => THF (module M00126, complete in this genome)]
1. GTP => Formamidopyrimidine nucleoside triphosphate. GTP + H2O <=> Formamidopyrimidine nucleoside triphosphate (R00428, EC 3.5.4.16). Catalysed by GTP cyclohydrolase IA: folE (Avin_23690); GTP cyclohydrolase IB: Avin_29210.
2. Formamidopyrimidine nucleoside triphosphate => 2,5-Diaminopyrimidine nucleoside triphosphate. Formamidopyrimidine nucleoside triphosphate + H2O <=> 2,5-Diaminopyrimidine nucleoside triphosphate + Formate (R05046, EC 3.5.4.16). Catalysed by GTP cyclohydrolase IA: folE; GTP cyclohydrolase IB: Avin_29210.
3. 2,5-Diaminopyrimidine nucleoside triphosphate <=> 2,5-Diamino-6-(5'-triphosphoryl-3',4'-trihydroxy-2'-oxopentyl)-amino-4-oxopyrimidine (R05048, EC 3.5.4.16). Catalysed by GTP cyclohydrolase IA: folE; GTP cyclohydrolase IB: Avin_29210.
4. 2,5-Diamino-6-(5'-triphosphoryl-3',4'-trihydroxy-2'-oxopentyl)-amino-4-oxopyrimidine => 7,8-Dihydroneopterin 3'-triphosphate. 7,8-Dihydroneopterin 3'-triphosphate + H2O <=> 2,5-Diamino-6-(5'-triphosphoryl-3',4'-trihydroxy-2'-oxopentyl)-amino-4-oxopyrimidine (R04639, EC 3.5.4.16). Catalysed by GTP cyclohydrolase IA: folE; GTP cyclohydrolase IB: Avin_29210.
5. 7,8-Dihydroneopterin 3'-triphosphate => Dihydroneopterin phosphate. Reaction R04638. No gene is listed for this step.
6. Dihydroneopterin phosphate => 7,8-Dihydroneopterin. Reaction R04621. No gene is listed for this step.
* Alternative to steps 5-6: 7,8-Dihydroneopterin 3'-triphosphate => 7,8-Dihydroneopterin. 7,8-Dihydroneopterin 3'-triphosphate + 3 H2O <=> 7,8-Dihydroneopterin + 3 Orthophosphate (R04620, EC 3.1.3.1). Catalysed by alkaline phosphatase: Avin_33820; alkaline phosphatase D: Avin_12170.
7. 7,8-Dihydroneopterin => 6-(Hydroxymethyl)-7,8-dihydropterin. 7,8-Dihydroneopterin <=> Glycolaldehyde + 6-(Hydroxymethyl)-7,8-dihydropterin (R03504, EC 4.1.2.25). Catalysed by 7,8-dihydroneopterin aldolase/epimerase/oxygenase: folB (Avin_46950).
8. 6-(Hydroxymethyl)-7,8-dihydropterin => 6-Hydroxymethyl-7,8-dihydropterin diphosphate. ATP + 6-(Hydroxymethyl)-7,8-dihydropterin <=> AMP + 6-Hydroxymethyl-7,8-dihydropterin diphosphate (R03503, EC 2.7.6.3). Catalysed by 2-amino-4-hydroxy-6-hydroxymethyldihydropteridine diphosphokinase: folK1 (Avin_46940), folK (Avin_42700).
9. From the product of step 7: 6-(Hydroxymethyl)-7,8-dihydropterin => Dihydropteroate. 6-(Hydroxymethyl)-7,8-dihydropterin + 4-Aminobenzoate <=> Dihydropteroate + H2O (R03066, EC 2.5.1.15). Catalysed by dihydropteroate synthase: folP (Avin_42870).
10. From the product of step 8: 6-Hydroxymethyl-7,8-dihydropterin diphosphate => Dihydropteroate. 6-Hydroxymethyl-7,8-dihydropterin diphosphate + 4-Aminobenzoate <=> Diphosphate + Dihydropteroate (R03067, EC 2.5.1.15). Catalysed by dihydropteroate synthase: folP.
11. Dihydropteroate => Dihydrofolate. ATP + Dihydropteroate + L-Glutamate <=> ADP + Orthophosphate + Dihydrofolate (R02237, EC 6.3.2.12, 6.3.2.17). Catalysed by dihydrofolate synthase / folylpolyglutamate synthase: folC (Avin_34180).
12. Dihydrofolate <=> Tetrahydrofolate. Tetrahydrofolate + NAD+ <=> Dihydrofolate + NADH + H+ (R00936, EC 1.5.1.3). Catalysed by dihydrofolate reductase: Avin_48110; dihydromonapterin reductase / dihydrofolate reductase: Avin_10270. Alternatively: Tetrahydrofolate + NADP+ <=> Dihydrofolate + NADPH + H+ (R00939, EC 1.5.1.3). Catalysed by dihydrofolate reductase: Avin_48110; dihydromonapterin reductase / dihydrofolate reductase: Avin_10270.

[PreQ1 biosynthesis, GTP => 7-Aminomethyl-7-deazaguanine (module M00988, complete in this genome)]
1. GTP => Formamidopyrimidine nucleoside triphosphate. Reaction R00428 (folE, Avin_29210), as in step 1 of module M00126.
2. Formamidopyrimidine nucleoside triphosphate => 2,5-Diaminopyrimidine nucleoside triphosphate. Reaction R05046 (folE, Avin_29210), as in step 2 of module M00126.
3. 2,5-Diaminopyrimidine nucleoside triphosphate => 2,5-Diamino-6-(5'-triphosphoryl-3',4'-trihydroxy-2'-oxopentyl)-amino-4-oxopyrimidine. Reaction R05048 (folE, Avin_29210), as in step 3 of module M00126.
4. 2,5-Diamino-6-(5'-triphosphoryl-3',4'-trihydroxy-2'-oxopentyl)-amino-4-oxopyrimidine => 7,8-Dihydroneopterin 3'-triphosphate. Reaction R04639 (folE, Avin_29210), as in step 4 of module M00126.
5. 7,8-Dihydroneopterin 3'-triphosphate => 6-Carboxy-5,6,7,8-tetrahydropterin. 7,8-Dihydroneopterin 3'-triphosphate + H2O <=> 6-Carboxy-5,6,7,8-tetrahydropterin + Acetaldehyde + Triphosphate (R09959, EC 4.1.2.50). Catalysed by 6-pyruvoyltetrahydropterin/6-carboxytetrahydropterin synthase: Avin_28600, Avin_29180.
6. 6-Carboxy-5,6,7,8-tetrahydropterin => 7-Carboxy-7-carbaguanine. 6-Carboxy-5,6,7,8-tetrahydropterin <=> 7-Carboxy-7-carbaguanine + Ammonia (R10002, EC 4.3.99.3). Catalysed by 7-carboxy-7-deazaguanine synthase: Avin_36610.
7. 7-Carboxy-7-carbaguanine => 7-Cyano-7-carbaguanine. 2 ATP + Ammonia + 7-Carboxy-7-carbaguanine <=> 2 AMP + 2 Diphosphate + 7-Cyano-7-carbaguanine (R09978, EC 6.3.4.20). Catalysed by 7-cyano-7-deazaguanine synthase: Avin_36600.
8. 7-Cyano-7-carbaguanine => 7-Aminomethyl-7-carbaguanine. 7-Aminomethyl-7-carbaguanine + 2 NADP+ <=> 7-Cyano-7-carbaguanine + 2 NADPH + 2 H+ (R07605, EC 1.7.1.13). Catalysed by 7-cyano-7-deazaguanine reductase: Avin_15540.

[Molybdenum cofactor biosynthesis, GTP => molybdenum cofactor (module M00880, complete in this genome)]
1. GTP => (8S)-3',8-Cyclo-7,8-dihydroguanosine 5'-triphosphate. GTP + S-Adenosyl-L-methionine + Reduced acceptor <=> (8S)-3',8-Cyclo-7,8-dihydroguanosine 5'-triphosphate + 5'-Deoxyadenosine + L-Methionine + Acceptor (R09394, EC 4.1.99.22). Catalysed by GTP 3',8-cyclase: Avin_35520, moaA (Avin_30330), moaA (Avin_03850).
2. (8S)-3',8-Cyclo-7,8-dihydroguanosine 5'-triphosphate => Precursor Z. (8S)-3',8-Cyclo-7,8-dihydroguanosine 5'-triphosphate + H2O <=> Precursor Z + Diphosphate (R11372, EC 4.6.1.17). Catalysed by cyclic pyranopterin monophosphate synthase: moaC (Avin_11260).
3. Precursor Z => Molybdopterin. Precursor Z + 2 Thiocarboxy-[sulfur-carrier protein] <=> Molybdopterin + 2 Sulfur-carrier protein (R09395, EC 2.8.1.12). Catalysed by molybdopterin synthase catalytic subunit: moaE (Avin_11280).
4. Molybdopterin => Adenylated molybdopterin. ATP + Molybdopterin <=> Diphosphate + Adenylated molybdopterin (R09726, EC 2.7.7.75). Catalysed by molybdopterin adenylyltransferase: moaB (Avin_14120).
5. Adenylated molybdopterin => Molybdoenzyme molybdenum cofactor. Adenylated molybdopterin + Molybdate <=> Molybdoenzyme molybdenum cofactor + AMP + H2O (R09735, EC 2.10.1.1). Catalysed by molybdopterin molybdotransferase: moeA (Avin_14130).

[Further reactions]
* GTP => 2,5-Diamino-6-(5-phospho-D-ribosylamino)pyrimidin-4(3H)-one. GTP + 4 H2O <=> Formate + 2,5-Diamino-6-(5-phospho-D-ribosylamino)pyrimidin-4(3H)-one + 2 Orthophosphate (R00425, EC 3.5.4.25). Catalysed by GTP cyclohydrolase II: Avin_06800; 3,4-dihydroxy 2-butanone 4-phosphate synthase / GTP cyclohydrolase II: ribB (Avin_06740), ribAB (Avin_43690).
* 7,8-Dihydroneopterin 3'-triphosphate => 6-Pyruvoyltetrahydropterin. 7,8-Dihydroneopterin 3'-triphosphate <=> 6-Pyruvoyltetrahydropterin + Triphosphate (R04286, EC 4.2.3.12). Catalysed by 6-pyruvoyltetrahydropterin/6-carboxytetrahydropterin synthase: Avin_28600, Avin_29180.
* 7,8-Dihydroneopterin 3'-triphosphate <=> 7,8-Dihydromonapterin 3'-triphosphate (R11082, EC 5.1.99.7). Catalysed by D-erythro-7,8-dihydroneopterin triphosphate epimerase: folB (Avin_10260).
* 7,8-Dihydroneopterin => 7,8-Dihydroxanthopterin. 7,8-Dihydroneopterin + Oxygen <=> 7,8-Dihydroxanthopterin + Formate + Glycolaldehyde (R11037, EC 1.13.11.81). Catalysed by 7,8-dihydroneopterin aldolase/epimerase/oxygenase: folB.
* 7,8-Dihydroneopterin <=> 7,8-Dihydromonapterin (R11073, EC 5.1.99.8). Catalysed by 7,8-dihydroneopterin aldolase/epimerase/oxygenase: folB.
* 7,8-Dihydromonapterin => 5,6,7,8-Tetrahydromonapterin. 5,6,7,8-Tetrahydromonapterin + NADP+ <=> 7,8-Dihydromonapterin + NADPH + H+ (R11019, EC 1.5.1.50). Catalysed by dihydromonapterin reductase / dihydrofolate reductase: Avin_10270.
* Dihydrofolate <=> Folate. Dihydrofolate + NAD+ <=> Folate + NADH + H+ (R02235, EC 1.5.1.3). Catalysed by dihydrofolate reductase: Avin_48110.
* Folate => Tetrahydrofolate. Tetrahydrofolate + 2 NAD+ <=> Folate + 2 NADH + 2 H+ (R00937, EC 1.5.1.3). Catalysed by dihydrofolate reductase: Avin_48110.
* Tetrahydrofolate <=> THF-L-glutamate. ATP + Tetrahydrofolate + L-Glutamate <=> ADP + Orthophosphate + THF-L-glutamate (R00942, EC 6.3.2.17). Catalysed by dihydrofolate synthase / folylpolyglutamate synthase: folC.
* Folate => Tetrahydrofolate. Tetrahydrofolate + 2 NADP+ <=> Folate + 2 NADPH + 2 H+ (R00940, EC 1.5.1.3). Catalysed by dihydrofolate reductase: Avin_48110.
* Dihydrofolate <=> Folate. Dihydrofolate + NADP+ <=> Folate + NADPH + H+ (R02236, EC 1.5.1.3). Catalysed by dihydrofolate reductase: Avin_48110.
* Tetrahydrobiopterin => 4a-Hydroxytetrahydrobiopterin. L-Phenylalanine + Tetrahydrobiopterin + Oxygen <=> L-Tyrosine + 4a-Hydroxytetrahydrobiopterin (R07211, EC 1.14.16.1). Catalysed by phenylalanine-4-hydroxylase: phhA (Avin_34650).
* 4a-Hydroxytetrahydrobiopterin => Dihydrobiopterin. 4a-Hydroxytetrahydrobiopterin <=> Dihydrobiopterin + H2O (R04734, EC 4.2.1.96). Catalysed by 4a-hydroxytetrahydrobiopterin dehydratase: phhB (Avin_34660).
* 7,8-Dihydrobiopterin => Tetrahydrobiopterin. Tetrahydrobiopterin + NADP+ <=> 7,8-Dihydrobiopterin + NADPH + H+ (R11765, EC 1.5.1.3). Catalysed by dihydrofolate reductase: Avin_48110.
* Molybdoenzyme molybdenum cofactor => Guanylyl molybdenum cofactor. Molybdoenzyme molybdenum cofactor + GTP <=> Guanylyl molybdenum cofactor + Diphosphate (R11581, EC 2.7.7.77). Catalysed by molybdenum cofactor guanylyltransferase: mobA (Avin_14110).
* Molybdoenzyme molybdenum cofactor => Cytidylyl molybdenum cofactor. Molybdoenzyme molybdenum cofactor + CTP <=> Cytidylyl molybdenum cofactor + Diphosphate (R11582, EC 2.7.7.76). Catalysed by molybdenum cofactor cytidylyltransferase: Avin_25820.
* Chorismate => 4-Amino-4-deoxychorismate. Chorismate + L-Glutamine <=> 4-Amino-4-deoxychorismate + L-Glutamate (R01716, EC 2.6.1.85). Catalysed by para-aminobenzoate synthetase component I: pabB (Avin_23160).
* 4-Amino-4-deoxychorismate => 4-Aminobenzoate. 4-Amino-4-deoxychorismate <=> 4-Aminobenzoate + Pyruvate (R05553, EC 4.1.3.38). Catalysed by 4-amino-4-deoxychorismate lyase: pabC (Avin_14950).
* THF-polyglutamate <=> THF-polyglutamate. ATP + THF-polyglutamate(n) + L-Glutamate <=> ADP + Orthophosphate + THF-polyglutamate(n+1) (R04241, EC 6.3.2.17). Catalysed by dihydrofolate synthase / folylpolyglutamate synthase: folC.

[Modules complete in this genome]
* Tetrahydrofolate biosynthesis, GTP => THF (M00126)
* Molybdenum cofactor biosynthesis, GTP => molybdenum cofactor (M00880)
* PreQ1 biosynthesis, GTP => 7-Aminomethyl-7-deazaguanine (M00988)
